29830.t000069 targets
Ricinus communis, PlantRegMap

Method: promoter scan with the factor's binding motif, no further support

Genes with the motif in their promoter (241):
27401.t000001 27423.t000003 27516.t000002 27524.t000017 27553.t000013 27652.t000001 27732.t000009 27798.t000022 27887.t000001 27904.t000003 27955.t000019 27956.t000013 27964.t000014 27970.t000003 28016.t000005 28049.t000006 28169.t000002 28180.t000005 28320.t000069 28333.t000007 28333.t000009 28408.t000010 28449.t000001 28455.t000016 28492.t000019
28543.t000006 28546.t000001 28592.t000012 28592.t000014 28596.t000002 28616.t000006 28617.t000002 28629.t000004 28725.t000003 28752.t000010 28752.t000016 28796.t000003 29002.t000002 29019.t000001 29308.t000013 29462.t000011 29491.t000002 29585.t000026 29600.t000006 29602.t000009 29603.t000032 29619.t000011 29628.t000006 29629.t000016 29629.t000074
29631.t000008 29641.t000012 29642.t000004 29646.t000006 29646.t000018 29656.t000007 29661.t000029 29665.t000004 29669.t000023 29673.t000028 29681.t000001 29692.t000016 29693.t000006 29693.t000126 29703.t000062 29703.t000087 29709.t000004 29709.t000041 29726.t000033 29726.t000176 29728.t000009 29728.t000010 29728.t000032 29728.t000036 29728.t000046
29743.t000006 29745.t000014 29765.t000016 29766.t000008 29772.t000005 29784.t000015 29785.t000036 29794.t000125 29794.t000140 29797.t000009 29801.t000054 29805.t000053 29810.t000002 29813.t000034 29813.t000064 29816.t000024 29820.t000038 29822.t000060 29822.t000154 29822.t000155 29825.t000013 29827.t000051 29827.t000114 29827.t000119 29827.t000152
29827.t000154 29830.t000065 29835.t000004 29835.t000005 29836.t000001 29838.t000100 29840.t000003 29842.t000003 29842.t000044 29844.t000022 29847.t000003 29848.t000178 29848.t000244 29851.t000104 29851.t000126 29851.t000158 29864.t000017 29873.t000006 29889.t000004 29895.t000011 29900.t000009 29900.t000024 29900.t000028 29904.t000025 29904.t000085
29908.t000139 29908.t000170 29908.t000233 29908.t000320 29912.t000081 29912.t000111 29912.t000213 29923.t000036 29929.t000193 29929.t000203 29929.t000206 29929.t000259 29931.t000006 29933.t000057 29933.t000081 29943.t000017 29947.t000002 29950.t000017 29955.t000002 29968.t000008 29970.t000018 29983.t000016 29986.t000029 29986.t000031 29990.t000005
29993.t000009 30005.t000059 30008.t000003 30010.t000018 30014.t000009 30032.t000008 30055.t000088 30063.t000024 30064.t000009 30068.t000065 30073.t000090 30073.t000098 30074.t000008 30076.t000001 30076.t000007 30076.t000017 30078.t000034 30078.t000114 30086.t000006 30089.t000017 30093.t000016 30099.t000050 30108.t000002 30113.t000018 30115.t000053
30115.t000080 30128.t000083 30128.t000102 30128.t000207 30131.t000131 30131.t000252 30131.t000255 30131.t000265 30131.t000284 30131.t000434 30138.t000034 30138.t000075 30138.t000170 30146.t000038 30147.t000168 30147.t000284 30147.t000306 30147.t000326 30147.t000408 30147.t000535 30147.t000739 30147.t000764 30148.t000049 30156.t000057 30156.t000058
30162.t000031 30162.t000033 30167.t000024 30169.t000062 30169.t000100 30170.t000094 30170.t000318 30170.t000353 30170.t000385 30170.t000387 30170.t000434 30170.t000718 30170.t000725 30170.t000773 30174.t000016 30174.t000123 30174.t000240 30174.t000367 30174.t000393 30174.t000448 30185.t000026 30185.t000037 30190.t000039 30190.t000098 30190.t000221
30190.t000258 30190.t000483 30190.t000544 30198.t000009 30202.t000014 30205.t000016 30206.t000028 30209.t000017 30209.t000030 31081.t000001 31081.t000002 32859.t000001 42996.t000001 49296.t000001 53996.t000001 60214.t000002
